Other glycan degradation - Phocaeicola coprophilus
KEGG pathway pcop00511
Organism: Phocaeicola coprophilus (Prokaryotes > Bacteria > Bacteroidota > Phocaeicola)
Derived from the reference map by orthology, which does not show that the pathway is active here.
Class: Metabolism > Glycan biosynthesis and metabolism

Genes:
  I6J50_01235: exo-alpha-sialidase [K01186; EC 3.2.1.18]
  I6J50_17235: exo-alpha-sialidase [K01186; EC 3.2.1.18]
  I6J50_00865: beta-galactosidase [K01190; EC 3.2.1.23]
  I6J50_00905: glycoside hydrolase family 2 [K01190; EC 3.2.1.23]
  I6J50_03810: discoidin domain-containing protein [K01190; EC 3.2.1.23]
  I6J50_06570: DUF4982 domain-containing protein [K01190; EC 3.2.1.23]
  I6J50_10065: DUF4981 domain-containing protein [K01190; EC 3.2.1.23]
  I6J50_10150: glycoside hydrolase family 2 protein [K01190; EC 3.2.1.23]
  I6J50_10375: beta-galactosidase [K01190; EC 3.2.1.23]
  I6J50_12240: discoidin domain-containing protein [K01190; EC 3.2.1.23]
  I6J50_12405: glycoside hydrolase family 2 protein [K01190; EC 3.2.1.23]
  I6J50_13475: DUF4981 domain-containing protein [K01190; EC 3.2.1.23]
  I6J50_14430: DUF4981 domain-containing protein [K01190; EC 3.2.1.23]
  I6J50_14600: DUF4982 domain-containing protein [K01190; EC 3.2.1.23]
  I6J50_01205: family 20 glycosylhydrolase [K12373; EC 3.2.1.52]
  I6J50_01215: family 20 glycosylhydrolase [K12373; EC 3.2.1.52]
  I6J50_04085: family 20 glycosylhydrolase [K12373; EC 3.2.1.52]
  I6J50_04745: family 20 glycosylhydrolase [K12373; EC 3.2.1.52]
  I6J50_07100: family 20 glycosylhydrolase [K12373; EC 3.2.1.52]
  I6J50_09420: family 20 glycosylhydrolase [K12373; EC 3.2.1.52]
  I6J50_10255: beta-N-acetylhexosaminidase [K12373; EC 3.2.1.52]
  I6J50_11830: family 20 glycosylhydrolase [K12373; EC 3.2.1.52]
  I6J50_11835: family 20 glycosylhydrolase [K12373; EC 3.2.1.52]
  I6J50_16270: beta-N-acetylhexosaminidase [K12373; EC 3.2.1.52]
  I6J50_16595: family 20 glycosylhydrolase [K12373; EC 3.2.1.52]
  I6J50_01200: glycoside hydrolase family 2 protein [K01192; EC 3.2.1.25]
  I6J50_00255: alpha-L-fucosidase [K01206; EC 3.2.1.51]
  I6J50_01825: alpha-L-fucosidase [K01206; EC 3.2.1.51]
  I6J50_02585: alpha-L-fucosidase [K01206; EC 3.2.1.51]
  I6J50_04060: alpha-L-fucosidase [K01206; EC 3.2.1.51]
  I6J50_06360: alpha-L-fucosidase [K01206; EC 3.2.1.51]
  I6J50_08760: alpha-L-fucosidase [K01206; EC 3.2.1.51]
  I6J50_10040: alpha-L-fucosidase [K01206; EC 3.2.1.51]
  I6J50_11350: alpha-L-fucosidase [K01206; EC 3.2.1.51]
  I6J50_14985: alpha-L-fucosidase [K01206; EC 3.2.1.51]
  I6J50_15000: alpha-L-fucosidase [K01206; EC 3.2.1.51]
  I6J50_15355: alpha-L-fucosidase [K01206; EC 3.2.1.51]
  I6J50_15445: alpha-L-fucosidase [K01206; EC 3.2.1.51]
  I6J50_17275: alpha-L-fucosidase [K01206; EC 3.2.1.51]
  I6J50_01830: glycoside hydrolase N-terminal domain-containing protein [K15923; EC 3.2.1.51]
  I6J50_02510: hypothetical protein [K15923; EC 3.2.1.51]
  I6J50_11280: alpha-L-fucosidase [K15923; EC 3.2.1.51]
